Citrate cycle (TCA cycle) - Culicoides brevitarsis
KEGG pathway cbri00020
Organism: Culicoides brevitarsis (Eukaryotes > Animals > Insects > Diptera)
The steps and any description are KEGG's general ones. This genome's genes are matched to them by orthology.
Class: Metabolism > Carbohydrate metabolism

Citrate cycle (TCA cycle, Krebs cycle) (module M00009, complete in this genome):
Step 1: Acetyl-CoA + Oxaloacetate <=> Citrate. Citrate + CoA <=> Acetyl-CoA + H2O + Oxaloacetate (R00351, EC 2.3.3.1). Catalysed by citrate synthase: kdn (134827904).
Step 2: Citrate <=> Isocitrate. Citrate <=> cis-Aconitate + H2O (R01325, EC 4.2.1.3). Catalysed by aconitate hydratase: 134834050, 134835894. Then: Isocitrate <=> cis-Aconitate + H2O (R01900, EC 4.2.1.3). Catalysed by aconitate hydratase: 134834050, 134835894. Alternatively: Citrate <=> Isocitrate (R01324, EC 4.2.1.3). Catalysed by aconitate hydratase: 134834050, 134835894.
Step 3: Isocitrate => 2-Oxoglutarate. Isocitrate + NADP+ <=> Oxalosuccinate + NADPH + H+ (R01899, EC 1.1.1.42). Catalysed by isocitrate dehydrogenase: Idh (134829905), 134835091. Then: Oxalosuccinate <=> 2-Oxoglutarate + CO2 (R00268, EC 1.1.1.42). Catalysed by isocitrate dehydrogenase: Idh, 134835091. Alternatively: Isocitrate + NADP+ <=> 2-Oxoglutarate + CO2 + NADPH + H+ (R00267, EC 1.1.1.42). Catalysed by isocitrate dehydrogenase: Idh, 134835091. Alternatively: Isocitrate + NAD+ <=> 2-Oxoglutarate + CO2 + NADH + H+ (R00709, EC 1.1.1.41). Catalysed by isocitrate dehydrogenase (NAD+): Idh3g (134836115), Idh3a (134836880), Idh3b (134838293).
Step 4: 2-Oxoglutarate + Enzyme N6-(lipoyl)lysine => [Dihydrolipoyllysine-residue succinyltransferase] S-succinyldihydrolipoyllysine. 2-Oxoglutarate + Thiamin diphosphate <=> 3-Carboxy-1-hydroxypropyl-ThPP + CO2 (R00621, EC 1.2.4.2). Catalysed by 2-oxoglutarate dehydrogenase E1 component: Nc73EF (134831996). Then: 3-Carboxy-1-hydroxypropyl-ThPP + Enzyme N6-(lipoyl)lysine <=> [Dihydrolipoyllysine-residue succinyltransferase] S-succinyldihydrolipoyllysine + Thiamin diphosphate (R03316, EC 1.2.4.2). Catalysed by 2-oxoglutarate dehydrogenase E1 component: Nc73EF. Alternatively: 2-Oxoglutarate + Enzyme N6-(lipoyl)lysine <=> [Dihydrolipoyllysine-residue succinyltransferase] S-succinyldihydrolipoyllysine + CO2 (R01700, EC 1.2.4.2). Catalysed by 2-oxoglutarate dehydrogenase E1 component: Nc73EF.
Step 5: [Dihydrolipoyllysine-residue succinyltransferase] S-succinyldihydrolipoyllysine <=> Succinyl-CoA + Enzyme N6-(dihydrolipoyl)lysine. Succinyl-CoA + Enzyme N6-(dihydrolipoyl)lysine <=> CoA + [Dihydrolipoyllysine-residue succinyltransferase] S-succinyldihydrolipoyllysine (R02570, EC 2.3.1.61). Catalysed by 2-oxoglutarate dehydrogenase E2 component (dihydrolipoamide succinyltransferase): 134833231.
Step 6: Enzyme N6-(dihydrolipoyl)lysine <=> Enzyme N6-(lipoyl)lysine. Enzyme N6-(dihydrolipoyl)lysine + NAD+ <=> Enzyme N6-(lipoyl)lysine + NADH + H+ (R07618, EC 1.8.1.4). Catalysed by dihydrolipoyl dehydrogenase: 134828920.
Step 7: Succinyl-CoA <=> Succinate. GTP + Succinate + CoA <=> GDP + Orthophosphate + Succinyl-CoA (R00432, EC 6.2.1.4). Catalysed by succinyl-CoA synthetase alpha subunit: 134834571; succinyl-CoA synthetase beta subunit: ScsbetaA (134837024), ScsbetaG (134838048). Alternatively: ITP + Succinate + CoA <=> IDP + Orthophosphate + Succinyl-CoA (R00727, EC 6.2.1.4). Catalysed by succinyl-CoA synthetase alpha subunit: 134834571; succinyl-CoA synthetase beta subunit: ScsbetaA, ScsbetaG.
Step 8: Succinate <=> Fumarate. Quinone + Succinate <=> Hydroquinone + Fumarate (R02164, EC 1.3.5.1). Catalysed by succinate dehydrogenase (ubiquinone) flavoprotein subunit: SdhA (134827752); succinate dehydrogenase (ubiquinone) iron-sulfur subunit: SdhB (134832358); succinate dehydrogenase (ubiquinone) cytochrome b560 subunit: 134829056, 134829067; succinate dehydrogenase (ubiquinone) membrane anchor subunit: SdhD (134834756).
Step 9: Fumarate <=> (S)-Malate. (S)-Malate <=> Fumarate + H2O (R01082, EC 4.2.1.2). Catalysed by fumarate hydratase, class II: 134833769.
Step 10: (S)-Malate <=> Oxaloacetate. (S)-Malate + NAD+ <=> Oxaloacetate + NADH + H+ (R00342, EC 1.1.1.37). Catalysed by malate dehydrogenase: Mdh1 (134832831); malate dehydrogenase: Mdh2 (134830276).

Pyruvate oxidation, pyruvate => acetyl-CoA (module M00307, complete in this genome):
Step 1: Pyruvate + Thiamin diphosphate => 2-(alpha-Hydroxyethyl)thiamine diphosphate. Pyruvate + Thiamin diphosphate <=> 2-(alpha-Hydroxyethyl)thiamine diphosphate + CO2 (R00014, EC 1.2.4.1). Catalysed by pyruvate dehydrogenase E1 component subunit alpha: 134827109, 134827694, 134833758; pyruvate dehydrogenase E1 component subunit beta: Pdhb (134835784).
Step 2: 2-(alpha-Hydroxyethyl)thiamine diphosphate + Enzyme N6-(lipoyl)lysine <=> [Dihydrolipoyllysine-residue acetyltransferase] S-acetyldihydrolipoyllysine + Thiamin diphosphate (R03270, EC 1.2.4.1). Catalysed by pyruvate dehydrogenase E1 component subunit alpha: 134827109, 134827694, 134833758; pyruvate dehydrogenase E1 component subunit beta: Pdhb.
Step 3: [Dihydrolipoyllysine-residue acetyltransferase] S-acetyldihydrolipoyllysine <=> Acetyl-CoA + Enzyme N6-(dihydrolipoyl)lysine. Acetyl-CoA + Enzyme N6-(dihydrolipoyl)lysine <=> CoA + [Dihydrolipoyllysine-residue acetyltransferase] S-acetyldihydrolipoyllysine (R02569, EC 2.3.1.12). Catalysed by pyruvate dehydrogenase E2 component (dihydrolipoyllysine-residue acetyltransferase): muc (134830133).
- Alternative to steps 1-3: Pyruvate => Acetyl-CoA. Pyruvate + CoA + NAD+ <=> Acetyl-CoA + CO2 + NADH + H+ (R00209, EC 1.2.1.104). Catalysed by pyruvate dehydrogenase E1 component subunit alpha: 134827109, 134827694, 134833758; pyruvate dehydrogenase E1 component subunit beta: Pdhb; dihydrolipoyl dehydrogenase: 134828920; pyruvate dehydrogenase E2 component (dihydrolipoyllysine-residue acetyltransferase): muc.
Step 4: Enzyme N6-(dihydrolipoyl)lysine <=> Enzyme N6-(lipoyl)lysine. Reaction R07618 (134828920), as in step 6 of module M00009.

Further reactions:
- Acetyl-CoA + Oxaloacetate <=> Citrate. ATP + Citrate + CoA <=> ADP + Orthophosphate + Acetyl-CoA + Oxaloacetate (R00352, EC 2.3.3.8). Catalysed by ATP citrate (pro-S)-lyase: ATPCL (134831750).
- Oxaloacetate => Phosphoenolpyruvate. GTP + Oxaloacetate <=> GDP + Phosphoenolpyruvate + CO2 (R00431, EC 4.1.1.32). Catalysed by phosphoenolpyruvate carboxykinase (GTP): Pepck1 (134828119).
- Oxaloacetate => Phosphoenolpyruvate. ITP + Oxaloacetate <=> IDP + Phosphoenolpyruvate + CO2 (R00726, EC 4.1.1.32). Catalysed by phosphoenolpyruvate carboxykinase (GTP): Pepck1.
- Pyruvate => Oxaloacetate. ATP + Pyruvate + HCO3- <=> ADP + Orthophosphate + Oxaloacetate (R00344, EC 6.4.1.1). Catalysed by pyruvate carboxylase: PCB (134827577).

Modules complete in this genome:
- Citrate cycle, first carbon oxidation, oxaloacetate => 2-oxoglutarate (M00010)
- Citrate cycle, second carbon oxidation, 2-oxoglutarate => oxaloacetate (M00011)
- Gluconeogenesis, oxaloacetate => fructose-6P (M00003)
- Citrate cycle (TCA cycle, Krebs cycle) (M00009)
- Pyruvate oxidation, pyruvate => acetyl-CoA (M00307)
